# Peroxisome - Streptococcus pseudopneumoniae
KEGG pathway std04146
Organism: Streptococcus pseudopneumoniae (Prokaryotes > Bacteria > Bacilli > Streptococcus)
Projected from a reference pathway through KEGG orthologs, so not all of it need apply to this organism.
Class: Cellular Processes > Transport and catabolism

[Genes]
  SPPN_02315: mevalonate kinase [K00869; EC 2.7.1.36]
  SPPN_03880: superoxide dismutase [K04564; EC 1.15.1.1]
